1-deoxy-D-xylulose 5-phosphate biosynthesis in Pasteurella bettyae CCUG 2042

Class: Metabolic intermediate biosynthesis. Proteins placed by automatic annotation (unreviewed entries).

Sub-pathway: 1-deoxy-D-xylulose 5-phosphate from D-glyceraldehyde 3-phosphate and pyruvate
Step 1 of 1: 1-deoxy-D-xylulose-5-phosphate synthase (EC 2.2.1.7). Genes: dxs (HMPREF1052_0111, I3DID3)
  D-glyceraldehyde 3-phosphate + pyruvate + H(+) = 1-deoxy-D-xylulose 5-phosphate + CO2 [RHEA:12605]
